Organism: Sulfurirhabdus autotrophica. Proteins placed by automatic annotation (unreviewed entries).

Sub-pathway: L-methionine from S-methyl-5-thio-alpha-D-ribose 1-phosphate
Step 1 of 6: S-methyl-5-thioribose-1-phosphate isomerase (EC 5.3.1.23). Genes: mtnA (EDC63_10587, A0A4R3Y8Y2)
  5-(methylsulfanyl)-alpha-D-ribose 1-phosphate = 5-(methylsulfanyl)-D-ribulose 1-phosphate [RHEA:19989]
  5-deoxy-alpha-D-ribose 1-phosphate = 5-deoxy-D-ribulose 1-phosphate [RHEA:61296]

Pathway: L-methionine biosynthesis via salvage pathway (amino-acid biosynthesis) in Sulfurirhabdus autotrophica.
